# Vesicle trafficking > multi-pathway trafficking regulation > clathrin coated vesicle (CCV) machinery > AP-1 trans-Golgi network cargo adaptor complex > large subunit gamma (AP1G)

Organism: Oryza sativa Japonica Group
Source: MapMan bin assignment (MapMan store resource 541)

Genes assigned to this bin (2):
- LOC4340249 (AP-1 complex subunit gamma-2)
- LOC4331060 (AP-1 complex subunit gamma-2)

Identifier: 22.5.1.2.1
Parent bin: Vesicle trafficking > multi-pathway trafficking regulation > clathrin coated vesicle (CCV) machinery > AP-1 trans-Golgi network cargo adaptor complex
